AMP biosynthesis via de novo pathway in Streptococcus halitosis

Class: Purine metabolism. Proteins placed by automatic annotation (unreviewed entries).

Sub-pathway: AMP from IMP
Step 1 of 2: adenylosuccinate synthase (EC 6.3.4.4). Genes: purA (DB729_008050, A0A3R8T4W9)
  IMP + L-aspartate + GTP = N(6)-(1,2-dicarboxyethyl)-AMP + GDP + phosphate + 2 H(+) [RHEA:15753]
Step 2 of 2: adenylosuccinate lyase (EC 4.3.2.2). Genes: purB (DB729_008225, A0A3R8NDX1)
  (2S)-2-[5-amino-1-(5-phospho-beta-D-ribosyl)imidazole-4-carboxamido]succinate = 5-amino-1-(5-phospho-beta-D-ribosyl)imidazole-4-carboxamide + fumarate [RHEA:23920]
  N(6)-(1,2-dicarboxyethyl)-AMP = fumarate + AMP [RHEA:16853]
